Polypeptide chain elongation in Seriola dumerili

Class: Protein biosynthesis. Proteins placed by automatic annotation (unreviewed entries).

Member: protein-synthesizing GTPase (EC 3.6.5.3). Genes: GFM1 (A0A3B4V4X4)
  GTP + H2O = GDP + phosphate + H(+) [RHEA:19669]
